Pathway: Flagellar assembly - Aquitalea sp. USM4
KEGG pathway aqs02040
Organism: Aquitalea sp. USM4 (Prokaryotes > Bacteria > Betaproteobacteria > Aquitalea)
Projected from a reference pathway through KEGG orthologs, so not all of it need apply to this organism.
Class: Cellular Processes > Cell motility

Genes
  DKK66_00640: flagellar hook-basal body complex protein FliE [K02408]
  DKK66_00635: flagellar basal body M-ring protein FliF [K02409]
  fliG (DKK66_00630): flagellar motor switch protein FliG [K02410]
  DKK66_00625: flagellar assembly protein FliH [K02411]
  fliI (DKK66_00620): flagellar protein export ATPase FliI [K02412; EC 7.4.2.8]
  fliJ (DKK66_00615): flagellar export protein FliJ [K02413]
  DKK66_00595: flagellar hook-length control protein FliK [K02414]
  DKK66_00590: flagellar basal body-associated protein FliL [K02415]
  DKK66_00585: flagellar motor switch protein FliM [K02416]
  DKK66_00580: flagellar motor switch protein FliN [K02417]
  fliO (DKK66_00575): flagellar biosynthetic protein FliO [K02418]
  fliP (DKK66_00570): flagellar biosynthetic protein FliP [K02419]
  fliQ (DKK66_00560): flagellar biosynthetic protein FliQ [K02420]
  fliR (DKK66_00555): flagellar biosynthetic protein FliR [K02421]
  flhA (DKK66_03180): flagellar biosynthesis protein FlhA [K02400]
  DKK66_03175: flagellar type III secretion system protein FlhB [K02401]
  flgA (DKK66_03875): flagella basal body P-ring formation protein FlgA [K02386]
  DKK66_14395: flagellar basal body rod protein FlgB [K02387]
  flgC (DKK66_14400): flagellar basal body rod protein FlgC [K02388]
  DKK66_14405: flagellar hook capping protein [K02389]
  DKK66_14410: flagellar hook protein FlgE [K02390]
  flgF (DKK66_14415): flagellar basal body rod protein FlgF [K02391]
  flgG (DKK66_14420): flagellar basal-body rod protein FlgG [K02392]
  DKK66_06150: flagellar basal body L-ring protein FlgH [K02393]
  DKK66_14425: flagellar biosynthesis protein FlgH [K02393]
  DKK66_14430: flagellar biosynthesis protein FlgI [K02394]
  flgJ (DKK66_14435): flagellar assembly peptidoglycan hydrolase FlgJ [K02395]
  flgK (DKK66_14440): flagellar hook-associated protein FlgK [K02396]
  flgL (DKK66_14445): flagellar hook-associated protein 3 [K02397]
  DKK66_00720: hypothetical protein [K09860]
  DKK66_04750: flagellin FliC [K02406]
  DKK66_19660: flagellin FliC [K02406]
  DKK66_04740: flagellar protein [K02407]
  DKK66_16370: flagellar protein [K02407]
  DKK66_16375: flagellar protein [K02407]
  fliS (DKK66_04735): flagellar export chaperone FliS [K02422]
  DKK66_03200: flagellar motor protein [K02556]
  motA (DKK66_19570): flagellar motor stator protein MotA [K02556]
  DKK66_01565: flagellar motor protein MotD [K02557]
  DKK66_19565: motility protein MotB [K02557]
  flgM (DKK66_03870): flagellar biosynthesis anti-sigma factor FlgM [K02398]
  DKK66_03865: flagellar protein FlgN [K02399]
  DKK66_10070: cystine ABC transporter substrate-binding protein [K02424]
  DKK66_04120: RNA polymerase sigma factor RpoD [K03086]
  DKK66_03535: RNA polymerase factor sigma-54 [K03092]
  DKK66_00645: sigma-54-dependent Fis family transcriptional regulator [K10943]
  fliA (DKK66_03195): RNA polymerase sigma factor FliA [K02405]
